Complex: Predicted complex ACTR2-ACTR3-ACTR3B-ARPC1A and others
Organism: Homo sapiens
Complex Portal accession: CPX-11663

Components:
1. ARPC1B (Actin-related protein 2/3 complex subunit 1B, UniProt O15143)
2. ARPC2 (Actin-related protein 2/3 complex subunit 2, UniProt O15144)
3. ARPC3 (Actin-related protein 2/3 complex subunit 3, UniProt O15145)
4. ARPC5 (Actin-related protein 2/3 complex subunit 5, UniProt O15511)
5. ARPC4 (Actin-related protein 2/3 complex subunit 4, UniProt P59998)
6. ACTR3 (Actin-related protein 3, UniProt P61158)
7. ACTR2 (Actin-related protein 2, UniProt P61160)
8. CHURC1 (Protein Churchill, UniProt Q8WUH1)
9. ARPC1A (Actin-related protein 2/3 complex subunit 1A, UniProt Q92747)
10. ARPC5L (Actin-related protein 2/3 complex subunit 5-like protein, UniProt Q9BPX5)
11. ACTR3B (Actin-related protein 3B, UniProt Q9P1U1)

hu.MAP: huMAP3_09309.1
Evidence: machine learning method evidence used in automatic assertion (ECO:0008004)